# Propanoate metabolism - Hymenobacter canadensis
KEGG pathway hcw00640
Organism: Hymenobacter canadensis (Prokaryotes > Bacteria > Bacteroidota > Hymenobacter)
The steps and any description are KEGG's general ones. This genome's genes are matched to them by orthology.
Class: Metabolism > Carbohydrate metabolism

Propanoyl-CoA metabolism, propanoyl-CoA => succinyl-CoA (module M00741, partly present):
Step 1: Propanoyl-CoA => (S)-Methylmalonyl-CoA. ATP + Propanoyl-CoA + HCO3- <=> ADP + Orthophosphate + (S)-Methylmalonyl-CoA (R01859, EC 6.4.1.3). Catalysed by propionyl-CoA carboxylase beta subunit: O3303_00505.
Step 2: (S)-Methylmalonyl-CoA <=> (R)-Methylmalonyl-CoA. (R)-Methylmalonyl-CoA <=> (S)-Methylmalonyl-CoA (R02765, EC 5.1.99.1). Catalysed by methylmalonyl-CoA/ethylmalonyl-CoA epimerase: mce (O3303_08375).
Step 3: (R)-Methylmalonyl-CoA <=> Succinyl-CoA (R00833, EC 5.4.99.2). Catalysed by methylmalonyl-CoA mutase: O3303_10500, scpA (O3303_10505).

Further reactions:
Propanoyl-CoA <=> Propenoyl-CoA. Electron-transferring flavoprotein + Propanoyl-CoA <=> Reduced electron-transferring flavoprotein + Propenoyl-CoA (R04432, EC 1.3.8.1). Catalysed by butyryl-CoA dehydrogenase: O3303_12470.
Propanoyl-CoA <=> Propionyladenylate. Propionyladenylate + CoA <=> AMP + Propanoyl-CoA (R00926, EC 6.2.1.1, 6.2.1.17). Catalysed by acetyl-CoA synthetase: acs (O3303_04425); propionyl-CoA synthetase: O3303_04420.
Propionyladenylate <=> Propanoate. ATP + Propanoate <=> Diphosphate + Propionyladenylate (R01354, EC 6.2.1.1, 6.2.1.17). Catalysed by acetyl-CoA synthetase: acs; propionyl-CoA synthetase: O3303_04420.
Propanoyl phosphate <=> Propanoyl-CoA. Propanoyl-CoA + Orthophosphate <=> Propanoyl phosphate + CoA (R00921, EC 2.3.1.8). Catalysed by phosphate acetyltransferase: pta (O3303_01045).
Thiamin diphosphate + 2-Oxobutanoate => 2-(alpha-Hydroxypropyl)thiamine diphosphate. 2-Oxobutanoate + Thiamin diphosphate <=> 2-(alpha-Hydroxypropyl)thiamine diphosphate + CO2 (R10996, EC 1.2.4.4). Catalysed by 2-oxoisovalerate dehydrogenase E1 component: O3303_13570, O3303_06005.
2-(alpha-Hydroxypropyl)thiamine diphosphate + Enzyme N6-(lipoyl)lysine <=> Enzyme N6-(S-propyldihydrolipoyl)lysine + Thiamin diphosphate (R10997, EC 1.2.4.4). Catalysed by 2-oxoisovalerate dehydrogenase E1 component: O3303_13570, O3303_06005.
Enzyme N6-(dihydrolipoyl)lysine => Enzyme N6-(lipoyl)lysine. Enzyme N6-(dihydrolipoyl)lysine + NAD+ <=> Enzyme N6-(lipoyl)lysine + NADH + H+ (R07618, EC 1.8.1.4). Catalysed by dihydrolipoyl dehydrogenase: lpdA (O3303_13405), lpdA (O3303_01075).
Propanoate <=> Propanoyl phosphate. ATP + Propanoate <=> ADP + Propanoyl phosphate (R01353, EC 2.7.2.1). Catalysed by acetate kinase: O3303_01035.
Acetyl-CoA => Malonyl-CoA. ATP + Acetyl-CoA + HCO3- <=> ADP + Orthophosphate + Malonyl-CoA (R00742, EC 6.4.1.2). Catalysed by acetyl-CoA carboxylase, biotin carboxylase subunit: accC (O3303_03880), accC (O3303_05520); acetyl-CoA carboxylase carboxyl transferase subunit alpha: O3303_06950; acetyl-CoA carboxylase carboxyl transferase subunit beta: accD (O3303_11060); acetyl-CoA carboxylase biotin carboxyl carrier protein: accB (O3303_03885).
Succinate <=> Succinyl-CoA. ATP + Succinate + CoA <=> ADP + Orthophosphate + Succinyl-CoA (R00405, EC 6.2.1.5). Catalysed by succinyl-CoA synthetase alpha subunit: sucD (O3303_18590); succinyl-CoA synthetase beta subunit: sucC (O3303_01915).
